# Amino acid metabolism > degradation > aromatic amino acid > aromatic amino acid decarboxylase

Organism: Dioscorea dumetorum
Source: MapMan bin assignment (PLAZA 5.0)

Genes assigned to this bin (6):
- DDU407G0154
- DDU436G0009
- DDU693G0256
- DDU693G0329
- DDU693G0805
- DDU693G0823

Identifier: 4.2.8.3
Parent bin: Amino acid metabolism > degradation > aromatic amino acid
